MapMan bin: Cytoskeleton organisation > microfilament network > actin polymerisation > formin actin filament elongation factor activities > group-I formin
Species: Aquilegia oxysepala
Database: MapMan bin assignment (PLAZA 5.0)
Identifier: 20.2.2.6.1
Parent bin: Cytoskeleton organisation > microfilament network > actin polymerisation > formin actin filament elongation factor activities

Genes assigned to this bin (7):
Aqoxy4G02131, Aqoxy1G03816, Aqoxy4G00893, Aqoxy3G03145, Aqoxy2G04167, Aqoxy6G02667, Aqoxy5G00710
